L-homocysteine biosynthesis in Burkholderia multivorans ATCC 17616

Class: Amino-acid biosynthesis. Proteins placed by automatic annotation (unreviewed entries).

Sub-pathway: L-homocysteine from S-adenosyl-L-homocysteine
Step 1 of 1: adenosylhomocysteinase (EC 3.13.2.1). Genes: ahcY (BMULJ_03084, A0A0H3KIT2)
  S-adenosyl-L-homocysteine + H2O = L-homocysteine + adenosine [RHEA:21708]
